NCK1: predicted functional interactions
Reactome functional interaction network. Organism: Homo sapiens.

NCK1 has a predicted functional interaction (classifier score) with ABL1 (0.93), BRK1 (0.91), CBLB (0.91), ERBB4 (0.91), FLT4 (0.91), KHDRBS1 (0.91), KIT (0.91), MINK1 (0.93), NCK2 (0.98), NCKAP1 (0.93), NEDD9 (0.93), PFN1 (0.91), SELENON (0.91), SHROOM2 (0.92), WASF1 (0.90).